CMP phosphorylation

Organism: Zea mays CML69
Source: MaizeGDB_E2P2_CML69 E2P2 pathway table (computationally predicted pathway/genome database)

Identifier: PWY-7205
Pathway class: Pyrimidine Nucleotide Salvage
Linked pathways: CMP -> pyrimidine ribonucleosides salvage I
Evidence in the reference record: experimental

Steps:
1. ATP + CMP <=> ADP + CDP (EC 2.7.4.14, 2.7.4.25; RXN-11832)
   enzyme: UMP/CMP kinase, encoded by Zm00020ab195550, Zm00020ab260400, Zm00020ab272950, Zm00020ab425630
2. ATP + CDP => ADP + CTP (EC 2.7.4.6; CDPKIN-RXN)
   enzyme: nucleoside-diphosphate kinase, encoded by Zm00020ab023900, Zm00020ab082820, Zm00020ab184540, Zm00020ab302030, Zm00020ab350150, Zm00020ab416430, Zm00020ab416590

Genes (11): Zm00020ab195550, Zm00020ab260400, Zm00020ab272950, Zm00020ab425630, Zm00020ab023900, Zm00020ab082820, Zm00020ab184540, Zm00020ab302030, Zm00020ab350150, Zm00020ab416430, Zm00020ab416590
